protein > synthesis > ribosomal protein > prokaryotic > chloroplast > 30S subunit > S9
Chlamydomonas reinhardtii, MapMan bin assignment (MapMan 3, JGI v5.5)

Identifier: 29.2.1.1.1.1.9
Parent bin: protein > synthesis > ribosomal protein > prokaryotic > chloroplast > 30S subunit

Genes assigned to this bin (1):
- Cre-1.g2717010
